Glycerophospholipid metabolism in Aliivibrio sp.
Subsystem of Aliivibrio_sp__A2_bc49__testmultiplegenomes_RAST_fbamodel_SEED_model (TheMEMOLab/SalmonMicrobialGenomeAtlas_SMGA), a genome-scale metabolic model of Aliivibrio sp.. It holds 5 reactions and 6 genes.
The model file names no subsystems; reactions are grouped by the subsystem or pathway that their identifiers have in BiGG, VMH, KEGG or MetaCyc, so a group may be only a fragment of its pathway.

1. sn-Glycero-3-phosphocholine glycerophosphohydrolase (rxn00758_c0), EC 3.1.4.2, 3.1.4.46
   H2O + Glycerophosphocholine -> H+ + Glycerol-3-phosphate + Choline  (cytosol_0)
   Genes: Aliivibrio_sp._A2_bc49__testmultiplegenomes.RAST.CDS.2935

2. sn-Glycerol-3-phosphate:NADP+ 2-oxidoreductase (rxn00612_c0), EC 1.1.1.94
   NADP + Glycerol-3-phosphate <-> NADPH + H+ + Glycerone-phosphate  (cytosol_0)
   Genes: Aliivibrio_sp._A2_bc49__testmultiplegenomes.RAST.CDS.2648

3. sn-Glycerol-3-phosphate:NAD+ 2-oxidoreductase (rxn00611_c0), EC 1.1.1.8, 1.1.1.94
   NAD + Glycerol-3-phosphate <-> NADH + H+ + Glycerone-phosphate  (cytosol_0)
   Genes: Aliivibrio_sp._A2_bc49__testmultiplegenomes.RAST.CDS.2648

4. sn-Glycerol-3-phosphate:(acceptor) 2-oxidoreductase (rxn00616_c0), EC 1.1.5.3, 1.1.99.5
   FAD + H+ + Glycerol-3-phosphate <-> Glycerone-phosphate + FADH2  (cytosol_0)
   Genes: Aliivibrio_sp._A2_bc49__testmultiplegenomes.RAST.CDS.2996 or Aliivibrio_sp._A2_bc49__testmultiplegenomes.RAST.CDS.2995 or (Aliivibrio_sp._A2_bc49__testmultiplegenomes.RAST.CDS.2985 or Aliivibrio_sp._A2_bc49__testmultiplegenomes.RAST.CDS.2986)

5. sn-Glycero-3-phosphoethanolamine glycerophosphohydrolase (rxn01073_c0), EC 3.1.4.2, 3.1.4.46
   H2O + Glycerophosphoethanolamine -> H+ + Glycerol-3-phosphate + Aminoethanol  (cytosol_0)
   Genes: Aliivibrio_sp._A2_bc49__testmultiplegenomes.RAST.CDS.2935

Genes: Aliivibrio_sp._A2_bc49__testmultiplegenomes.RAST.CDS.2648, Aliivibrio_sp._A2_bc49__testmultiplegenomes.RAST.CDS.2996, Aliivibrio_sp._A2_bc49__testmultiplegenomes.RAST.CDS.2995, Aliivibrio_sp._A2_bc49__testmultiplegenomes.RAST.CDS.2985, Aliivibrio_sp._A2_bc49__testmultiplegenomes.RAST.CDS.2986, Aliivibrio_sp._A2_bc49__testmultiplegenomes.RAST.CDS.2935